Organism: Oryza rufipogon
Source: OrufipogonCyc enzyme list, placed on PMN pathways by enzyme name (computationally predicted pathway/genome database)

Reactions in order:
1. urate + dioxygen + H2O => (S)-5-hydroxyisourate + hydrogen peroxide (EC 1.7.3.3)
   enzyme: urate hydroxylase, encoded by ORUFI01G41730
2. (S)-5-hydroxyisourate + H2O => (S)-2-oxo-4-hydroxy-4-carboxy-5-ureidoimidazoline + H+ (EC 3.5.2.17)
   enzyme: 5-hydroxyisourate hydrolase, encoded by ORUFI03G20710
3. H+ + (S)-2-oxo-4-hydroxy-4-carboxy-5-ureidoimidazoline => (S)-(+)-allantoin + CO2 (EC 4.1.1.97)
   enzyme: 5-hydroxy-2-oxo-4-ureido-2,5-dihydro-1H imidazole-5-carboxylate decarboxylase, encoded by ORUFI03G20710

Genes (2): ORUFI01G41730, ORUFI03G20710

This is the pathway urate conversion to allantoin I

Identifier: PWY-5691
Pathway class: Urate Degradation
Linked pathways: (S)-(+)-allantoin -> Allantoin Degradation
Evidence in the reference record: computational, experimental
References: PMID 1998721

Summary (from the reference record of this pathway):
The purine degradation pathway plays an important role in nitrogen metabolism in most organisms. The final product of de novo purine biosynthesis, IMP, is degraded through sequential enzymatic steps into urate, which contains a high level of nitrogen [PMID 11891236] (see purine nucleotides degradation I (plants)). In most organisms, including some bacteria, plants, and certain animals, urate is metabolized via a common pathway, producing the stereospecific form (S)-(+)-allantoin as the final product [PMID 16317038]. Some organisms that are not able to degrade urate include humans, apes, birds and reptiles [PMID 16462750]. It has previously been thought that allantoin is formed from urate in a single step, catalyzed by sepiapterin reductase. However, it is now established that the process involves three different enzymes [PMID 16462750]. In the first step of the pathway factor-independent urate hydroxylase catalyzes the conversion of urate to 5-hydroxyisourate. 5-hydroxyisourate is relatively unstable, and indeed decomposes in vitro to yield allantoin. However, this spontaneous reaction is unlikely to be physiologically relevant, because spontaneous decomposition yields racemic allantoin, while organisms contain mostly the (S)-(+)-allantoin enantiomer. An enzyme that catalyzes the hydrolysis of the N1-C6 bond of 5-hydroxyisourate, forming 2-oxo-4-hydroxy-4-carboxy-5-ureidoimidazoline, has been discovered and isolated from Glycine max [PMID 10567345]. An enzyme that catalyzes the decarboxylation of 2-oxo-4-hydroxy-4-carboxy-5-ureidoimidazoline to (S)-(+)-allantoin was first discovered in mouse [PMID 16462750] and later purified from Arabidopsis thaliana col[PMID 20167108, 20511299] and Bacillus subtilis [PMID 17567580]. This pathway is part of various metaboilc processes, including both degradative pathways, such as the degradation of purines to glyoxylate and urea or ammonia, and biosynthetic pathways, such as the plant biosynthesis of ureides, which is part of the mechanism used by tropical legumes to trasport the nitrogen fixed by their bacterial symbionts in the root nodules to the rest of the plant (see ureide biosynthesis).
